# Zpz_sc03663.1.g00040.1.am.mk targets (part 9 of 15)

Organism: Zoysia pacifica
Source: PlantRegMap

Genes with the motif in their promoter, continued:
Zpz_sc00918.1.g00050.1.am.mkhc, Zpz_sc00003.1.g01840.1.sm.mkhc, Zpz_sc02144.1.g00120.1.sm.mk, Zpz_sc00334.1.g00110.1.sm.mkhc, Zpz_sc02480.1.g00050.1.am.mk, Zpz_sc02792.1.g00070.1.am.mk, Zpz_sc01793.1.g00020.1.am.mk, Zpz_sc00633.1.g00290.1.sm.mk, Zpz_sc02400.1.g00030.1.sm.mk, Zpz_sc02609.1.g00060.1.sm.mkhc, Zpz_sc06133.1.g00010.1.am.mk, Zpz_sc03080.1.g00080.1.am.mk, Zpz_sc01912.1.g00120.1.am.mk, Zpz_sc01113.1.g00070.1.sm.mkhc, Zpz_sc00422.1.g00330.1.sm.mkhc, Zpz_sc00020.1.g00750.1.am.mk, Zpz_sc03699.1.g00010.1.am.mkhc, Zpz_sc00294.1.g00320.1.sm.mk, Zpz_sc00077.1.g00830.1.am.mk, Zpz_sc01604.1.g00010.1.am.mk, Zpz_sc01314.1.g00020.1.am.mk, Zpz_sc00610.1.g00180.1.sm.mk, Zpz_sc02898.1.g00020.1.sm.mkhc, Zpz_sc00558.1.g00160.1.am.mk, Zpz_sc00310.1.g00270.1.sm.mk,
Zpz_sc00863.1.g00030.1.sm.mkhc, Zpz_sc00003.1.g02140.1.am.mk, Zpz_sc00137.1.g00350.1.am.mk, Zpz_sc02055.1.g00020.1.am.mk, Zpz_sc00164.1.g00420.1.am.mkhc, Zpz_sc00251.1.g00250.1.am.mkhc, Zpz_sc00036.1.g00660.1.sm.mk, Zpz_sc01156.1.g00040.1.am.mk, Zpz_sc03865.1.g00020.1.sm.mkhc, Zpz_sc01442.1.g00030.1.sm.mkhc, Zpz_sc01750.1.g00070.1.sm.mkhc, Zpz_sc01901.1.g00040.1.sm.mkhc, Zpz_sc00884.1.g00040.1.am.mk, Zpz_sc00931.1.g00030.1.am.mk, Zpz_sc00665.1.g00220.1.am.mkhc, Zpz_sc01211.1.g00280.1.es.mkhc, Zpz_sc00956.1.g00070.1.sm.mk, Zpz_sc01866.1.g00090.1.am.mk, Zpz_sc01964.1.g00060.1.sm.mk, Zpz_sc02932.1.g00100.1.sm.mk, Zpz_sc00466.1.g00180.1.sm.mkhc, Zpz_sc02411.1.g00020.1.sm.mk, Zpz_sc00145.1.g00330.1.sm.mk, Zpz_sc03668.1.g00020.1.am.mk, Zpz_sc00385.1.g00440.1.sm.mkhc,
Zpz_sc00168.1.g00170.1.am.mk, Zpz_sc03375.1.g00020.1.sm.mk, Zpz_sc00086.1.g00030.1.sm.mkhc, Zpz_sc00003.1.g01330.1.am.mk, Zpz_sc03372.1.g00040.1.sm.mk, Zpz_sc00030.1.g00480.1.am.mk, Zpz_sc00160.1.g00390.1.sm.mkhc, Zpz_sc00236.1.g00320.1.sm.mkhc, Zpz_sc02401.1.g00050.1.sm.mk, Zpz_sc00993.1.g00060.1.sm.mkhc, Zpz_sc00526.1.g00140.1.am.mk, Zpz_sc01720.1.g00020.1.am.mkhc, Zpz_sc00017.1.g01160.1.am.mk, Zpz_sc00501.1.g00050.1.am.mk, Zpz_sc00281.1.g00300.1.am.mk, Zpz_sc00393.1.g00100.1.sm.mk, Zpz_sc00146.1.g00480.1.am.mk, Zpz_sc00095.1.g00710.1.sm.mk, Zpz_sc00851.1.g00020.1.am.mk, Zpz_sc00077.1.g00220.1.sm.mkhc, Zpz_sc00111.1.g00400.1.sm.mk, Zpz_sc01885.1.g00040.1.sm.mkhc, Zpz_sc00015.1.g00870.1.am.mk, Zpz_sc01936.1.g00090.1.sm.mkhc, Zpz_sc00485.1.g00070.1.am.mk,
Zpz_sc00209.1.g00600.1.am.mk, Zpz_sc03768.1.g00020.1.am.mk, Zpz_sc00650.1.g00310.1.am.mk, Zpz_sc00867.1.g00200.1.sm.mkhc, Zpz_sc00164.1.g00400.1.am.mk, Zpz_sc04355.1.g00050.1.sm.mk, Zpz_sc02144.1.g00060.1.sm.mkhc, Zpz_sc00587.1.g00080.1.am.mk, Zpz_sc00466.1.g00170.1.am.mk, Zpz_sc00423.1.g00190.1.sm.mk, Zpz_sc00652.1.g00350.1.am.mk, Zpz_sc00644.1.g00110.1.sm.mkhc, Zpz_sc00380.1.g00130.1.am.mk, Zpz_sc02732.1.g00070.1.am.mk, Zpz_sc01254.1.g00110.1.am.mk, Zpz_sc03332.1.g00050.1.am.mkhc, Zpz_sc00029.1.g00310.1.es.mkhc, Zpz_sc00110.1.g00660.1.sm.mk, Zpz_sc00391.1.g00120.1.sm.mkhc, Zpz_sc00548.1.g00230.1.am.mk, Zpz_sc04010.1.g00010.1.sm.mkhc, Zpz_sc04157.1.g00030.1.am.mkhc, Zpz_sc00447.1.g00120.1.sm.mkhc, Zpz_sc00127.1.g00380.1.sm.mkhc, Zpz_sc00465.1.g00090.1.sm.mk,
Zpz_sc00264.1.g00240.1.am.mk, Zpz_sc01407.1.g00060.1.am.mk, Zpz_sc00484.1.g00090.1.am.mk, Zpz_sc04321.1.g00010.1.sm.mkhc, Zpz_sc00264.1.g00040.1.am.mk, Zpz_sc01841.1.g00090.1.am.mk, Zpz_sc00676.1.g00110.1.am.mk, Zpz_sc02416.1.g00160.1.sm.mkhc, Zpz_sc01746.1.g00040.1.sm.mkhc, Zpz_sc00058.1.g00110.1.sm.mkhc, Zpz_sc02364.1.g00010.1.sm.mkhc, Zpz_sc01756.1.g00070.1.am.mk, Zpz_sc00026.1.g00710.1.sm.mk, Zpz_sc00242.1.g00330.1.sm.mkhc, Zpz_sc01067.1.g00010.1.sm.mk, Zpz_sc00693.1.g00050.1.sm.mk, Zpz_sc01072.1.g00060.1.sm.mkhc, Zpz_sc00403.1.g00220.1.sm.mkhc, Zpz_sc00096.1.g00310.1.sm.mkhc, Zpz_sc04111.1.g00010.1.am.mkhc, Zpz_sc02082.1.g00040.1.sm.mk, Zpz_sc08126.1.g00010.1.am.mk, Zpz_sc01795.1.g00020.1.sm.mk, Zpz_sc02131.1.g00040.1.am.mk, Zpz_sc00088.1.g00030.1.sm.mkhc,
Zpz_sc01808.1.g00040.1.es.mkhc, Zpz_sc00080.1.g00190.1.sm.mk, Zpz_sc00017.1.g01050.1.sm.mkhc, Zpz_sc03605.1.g00060.1.am.mk, Zpz_sc00253.1.g00230.1.am.mk, Zpz_sc00304.1.g00020.1.sm.mkhc, Zpz_sc01506.1.g00080.1.sm.mkhc, Zpz_sc04027.1.g00060.1.sm.mk, Zpz_sc01002.1.g00100.1.am.mk, Zpz_sc01338.1.g00010.1.am.mk, Zpz_sc01070.1.g00020.1.am.mk, Zpz_sc04546.1.g00010.1.sm.mkhc, Zpz_sc00560.1.g00060.1.am.mk, Zpz_sc00531.1.g00100.1.am.mk, Zpz_sc03680.1.g00040.1.am.mk, Zpz_sc01716.1.g00070.1.am.mk, Zpz_sc01081.1.g00180.1.am.mkhc, Zpz_sc02400.1.g00070.1.am.mk, Zpz_sc03766.1.g00010.1.sm.mk, Zpz_sc03065.1.g00020.1.sm.mkhc, Zpz_sc00036.1.g01070.1.sm.mk, Zpz_sc00057.1.g00330.1.sm.mkhc, Zpz_sc01128.1.g00090.1.sm.mkhc, Zpz_sc00586.1.g00320.1.sm.mkhc, Zpz_sc00680.1.g00030.1.sm.mkhc,
Zpz_sc00560.1.g00150.1.sm.mk, Zpz_sc01525.1.g00130.1.am.mk, Zpz_sc00655.1.g00080.1.sm.mk, Zpz_sc01722.1.g00030.1.sm.mkhc, Zpz_sc01240.1.g00150.1.am.mk, Zpz_sc01465.1.g00060.1.am.mk, Zpz_sc00670.1.g00140.1.sm.mkhc, Zpz_sc11300.1.g00010.1.am.mk, Zpz_sc00579.1.g00120.1.am.mk, Zpz_sc00916.1.g00030.1.am.mk, Zpz_sc00016.1.g00390.1.sm.mk, Zpz_sc00015.1.g00040.1.sm.mk, Zpz_sc00050.1.g01000.1.sm.mk, Zpz_sc01287.1.g00140.1.am.mkhc, Zpz_sc05227.1.g00050.1.am.mk, Zpz_sc00260.1.g00220.1.sm.mk, Zpz_sc00381.1.g00070.1.sm.mkhc, Zpz_sc00458.1.g00170.1.sm.mkhc, Zpz_sc01551.1.g00130.1.sm.mkhc, Zpz_sc00459.1.g00270.1.am.mkhc, Zpz_sc00928.1.g00020.1.am.mk, Zpz_sc00369.1.g00080.1.am.mk, Zpz_sc03786.1.g00030.1.am.mk, Zpz_sc01078.1.g00220.1.am.mk, Zpz_sc00417.1.g00190.1.am.mk,
Zpz_sc04239.1.g00020.1.am.mk, Zpz_sc00323.1.g00010.1.sm.mk, Zpz_sc01017.1.g00060.1.sm.mkhc, Zpz_sc00951.1.g00040.1.sm.mk, Zpz_sc00657.1.g00350.1.sm.mkhc, Zpz_sc00644.1.g00330.1.sm.mk, Zpz_sc01982.1.g00050.1.sm.mkhc, Zpz_sc01134.1.g00030.1.sm.mk, Zpz_sc03541.1.g00010.1.am.mk, Zpz_sc00246.1.g00180.1.sm.mkhc, Zpz_sc00027.1.g00730.1.sm.mkhc, Zpz_sc00032.1.g00290.1.sm.mkhc, Zpz_sc04033.1.g00030.1.am.mkhc, Zpz_sc05338.1.g00020.1.am.mkhc, Zpz_sc01218.1.g00250.1.es.mkhc, Zpz_sc03959.1.g00020.1.am.mk, Zpz_sc00060.1.g00490.1.am.mk, Zpz_sc07753.1.g00010.1.am.mk, Zpz_sc00055.1.g00050.1.sm.mk, Zpz_sc00277.1.g00020.1.am.mk, Zpz_sc02863.1.g00010.1.am.mk, Zpz_sc00544.1.g00030.1.am.mk, Zpz_sc00206.1.g00030.1.sm.mkhc, Zpz_sc01807.1.g00090.1.sm.mk, Zpz_sc00983.1.g00060.1.am.mk,
Zpz_sc03946.1.g00020.1.am.mk, Zpz_sc00189.1.g00180.1.am.mk, Zpz_sc00224.1.g00200.1.sm.mkhc, Zpz_sc01977.1.g00060.1.sm.mkhc, Zpz_sc04790.1.g00020.1.am.mk, Zpz_sc03303.1.g00030.1.am.mk, Zpz_sc00712.1.g00280.1.sm.mk, Zpz_sc01852.1.g00060.1.sm.mk, Zpz_sc01027.1.g00110.1.sm.mk, Zpz_sc03868.1.g00030.1.am.mkhc, Zpz_sc01223.1.g00080.1.sm.mkhc, Zpz_sc02347.1.g00060.1.am.mk, Zpz_sc00530.1.g00230.1.sm.mkhc, Zpz_sc00816.1.g00060.1.am.mk, Zpz_sc02319.1.g00150.1.sm.mk, Zpz_sc01458.1.g00180.1.am.mk, Zpz_sc02886.1.g00080.1.am.mk, Zpz_sc01933.1.g00070.1.sm.mkhc, Zpz_sc00665.1.g00120.1.am.mk, Zpz_sc00049.1.g00230.1.am.mk, Zpz_sc00019.1.g00120.1.sm.mk, Zpz_sc00037.1.g00450.1.am.mk, Zpz_sc00912.1.g00280.1.am.mk, Zpz_sc01164.1.g00240.1.am.mk, Zpz_sc01210.1.g00150.1.sm.mkhc,
Zpz_sc00084.1.g00480.1.sm.mkhc, Zpz_sc00148.1.g00590.1.sm.mk, Zpz_sc00870.1.g00070.1.am.mk, Zpz_sc01793.1.g00170.1.am.mkhc, Zpz_sc00381.1.g00020.1.sm.mk, Zpz_sc04553.1.g00040.1.am.mkhc, Zpz_sc02356.1.g00010.1.sm.mk, Zpz_sc00645.1.g00170.1.am.mk, Zpz_sc01729.1.g00100.1.am.mk, Zpz_sc02531.1.g00070.1.sm.mkhc, Zpz_sc00845.1.g00100.1.sm.mkhc, Zpz_sc00148.1.g00340.1.am.mkhc, Zpz_sc00164.1.g00240.1.am.mkhc, Zpz_sc01043.1.g00060.1.sm.mkhc, Zpz_sc00397.1.g00050.1.am.mk, Zpz_sc02055.1.g00030.1.am.mk, Zpz_sc00407.1.g00200.1.sm.mkhc, Zpz_sc02556.1.g00070.1.sm.mk, Zpz_sc03140.1.g00020.1.sm.mkhc, Zpz_sc01230.1.g00160.1.sm.mk, Zpz_sc00551.1.g00110.1.sm.mk, Zpz_sc01719.1.g00050.1.sm.mkhc, Zpz_sc02368.1.g00030.1.am.mk, Zpz_sc01650.1.g00120.1.am.mk, Zpz_sc03466.1.g00030.1.sm.mkhc,
Zpz_sc00257.1.g00270.1.am.mk, Zpz_sc03067.1.g00030.1.am.mk, Zpz_sc01727.1.g00150.1.am.mk, Zpz_sc00576.1.g00220.1.sm.mkhc, Zpz_sc00561.1.g00110.1.sm.mk, Zpz_sc00180.1.g00120.1.sm.mk, Zpz_sc00645.1.g00340.1.am.mk, Zpz_sc02563.1.g00130.1.am.mk, Zpz_sc01367.1.g00040.1.sm.mk, Zpz_sc02642.1.g00060.1.sm.mk, Zpz_sc03039.1.g00030.1.am.mkhc, Zpz_sc01088.1.g00220.1.am.mkhc, Zpz_sc01008.1.g00140.1.sm.mkhc, Zpz_sc02723.1.g00020.1.am.mk, Zpz_sc01111.1.g00120.1.am.mk, Zpz_sc00382.1.g00140.1.sm.mk, Zpz_sc01660.1.g00060.1.sm.mkhc, Zpz_sc00420.1.g00180.1.sm.mk, Zpz_sc00781.1.g00020.1.sm.mk, Zpz_sc00171.1.g00130.1.sm.mk, Zpz_sc00001.1.g01690.1.am.mk, Zpz_sc04221.1.g00020.1.sm.mkhc, Zpz_sc04982.1.g00010.1.am.mk, Zpz_sc01453.1.g00100.1.sm.mk, Zpz_sc00389.1.g00150.1.am.mk,
Zpz_sc01592.1.g00090.1.sm.mkhc, Zpz_sc00154.1.g00260.1.es.mkhc, Zpz_sc01369.1.g00060.1.sm.mkhc, Zpz_sc00451.1.g00020.1.sm.mk, Zpz_sc00003.1.g00440.1.sm.mk, Zpz_sc00013.1.g00460.1.sm.mkhc, Zpz_sc01834.1.g00100.1.sm.mk, Zpz_sc00011.1.g00580.1.sm.mk, Zpz_sc06603.1.g00020.1.am.mk, Zpz_sc05439.1.g00020.1.am.mk, Zpz_sc00198.1.g00040.1.sm.mk, Zpz_sc01101.1.g00110.1.sm.mkhc, Zpz_sc00071.1.g00040.1.sm.mkhc, Zpz_sc01790.1.g00090.1.es.mkhc, Zpz_sc00032.1.g00420.1.sm.mk, Zpz_sc00240.1.g00100.1.sm.mkhc, Zpz_sc00865.1.g00330.1.am.mk, Zpz_sc01921.1.g00080.1.sm.mkhc, Zpz_sc00002.1.g00720.1.am.mkhc, Zpz_sc00585.1.g00220.1.sm.mkhc, Zpz_sc02438.1.g00070.1.am.mkhc, Zpz_sc00468.1.g00130.1.am.mkhc, Zpz_sc00346.1.g00380.1.am.mk, Zpz_sc00475.1.g00150.1.sm.mkhc, Zpz_sc00007.1.g00560.1.sm.mkhc,
Zpz_sc00397.1.g00200.1.sm.mkhc, Zpz_sc02264.1.g00050.1.am.mk, Zpz_sc04942.1.g00030.1.sm.mk, Zpz_sc00026.1.g00500.1.am.mkhc, Zpz_sc00524.1.g00050.1.sm.mkhc, Zpz_sc00011.1.g00540.1.am.mk, Zpz_sc01021.1.g00060.1.es.mkhc, Zpz_sc00476.1.g00190.1.sm.mkhc, Zpz_sc00234.1.g00370.1.sm.mk, Zpz_sc01696.1.g00180.1.am.mk, Zpz_sc02592.1.g00090.1.am.mkhc, Zpz_sc01596.1.g00060.1.sm.mkhc, Zpz_sc04311.1.g00070.1.sm.mkhc, Zpz_sc00276.1.g00050.1.am.mk, Zpz_sc03771.1.g00010.1.am.mk, Zpz_sc00407.1.g00030.1.am.mk, Zpz_sc00001.1.g02870.1.am.mkhc, Zpz_sc00820.1.g00200.1.sm.mk, Zpz_sc00450.1.g00060.1.am.mk, Zpz_sc02528.1.g00030.1.sm.mkhc, Zpz_sc00689.1.g00060.1.sm.mk, Zpz_sc02393.1.g00090.1.am.mkhc, Zpz_sc02996.1.g00040.1.am.mk, Zpz_sc02676.1.g00100.1.sm.mk, Zpz_sc00811.1.g00040.1.sm.mkhc,
Zpz_sc01627.1.g00090.1.sm.mkhc, Zpz_sc01318.1.g00050.1.sm.mkhc, Zpz_sc01759.1.g00060.1.am.mkhc, Zpz_sc00495.1.g00470.1.am.mk, Zpz_sc01432.1.g00020.1.sm.mk, Zpz_sc00219.1.g00240.1.am.mk, Zpz_sc09385.1.g00010.1.am.mk, Zpz_sc00532.1.g00170.1.am.mk, Zpz_sc00159.1.g00160.1.am.mk, Zpz_sc00120.1.g00350.1.sm.mk, Zpz_sc00892.1.g00170.1.sm.mkhc, Zpz_sc00092.1.g00250.1.sm.mk, Zpz_sc02804.1.g00030.1.sm.mk, Zpz_sc00854.1.g00210.1.sm.mkhc, Zpz_sc01938.1.g00120.1.am.mk, Zpz_sc00727.1.g00150.1.sm.mk, Zpz_sc00110.1.g00160.1.am.mk, Zpz_sc00936.1.g00110.1.sm.mkhc, Zpz_sc00010.1.g00430.1.am.mkhc, Zpz_sc01083.1.g00080.1.sm.mk, Zpz_sc04259.1.g00020.1.am.mk, Zpz_sc00796.1.g00260.1.am.mkhc, Zpz_sc04324.1.g00020.1.sm.mkhc, Zpz_sc02366.1.g00050.1.sm.mk, Zpz_sc02647.1.g00130.1.sm.mkhc,
Zpz_sc00756.1.g00160.1.am.mk, Zpz_sc00286.1.g00420.1.am.mk, Zpz_sc00096.1.g00600.1.am.mk, Zpz_sc05236.1.g00010.1.sm.mkhc, Zpz_sc01486.1.g00010.1.sm.mkhc, Zpz_sc00966.1.g00140.1.am.mkhc, Zpz_sc00415.1.g00020.1.am.mk, Zpz_sc00778.1.g00210.1.am.mk, Zpz_sc00322.1.g00180.1.am.mk, Zpz_sc02263.1.g00030.1.sm.mk, Zpz_sc00107.1.g00320.1.am.mkhc, Zpz_sc04260.1.g00010.1.sm.mk, Zpz_sc00282.1.g00450.1.am.mkhc, Zpz_sc03442.1.g00010.1.am.mk, Zpz_sc02298.1.g00040.1.am.mk, Zpz_sc00303.1.g00070.1.sm.mk, Zpz_sc00901.1.g00040.1.sm.mk, Zpz_sc01188.1.g00160.1.am.mk, Zpz_sc00768.1.g00150.1.am.mk, Zpz_sc03067.1.g00070.1.sm.mkhc, Zpz_sc01979.1.g00110.1.sm.mk, Zpz_sc02209.1.g00050.1.am.mkhc, Zpz_sc05031.1.g00020.1.sm.mk, Zpz_sc00172.1.g00550.1.sm.mk, Zpz_sc05476.1.g00010.1.sm.mk,
Zpz_sc00282.1.g00520.1.am.mk, Zpz_sc00263.1.g00090.1.am.mk, Zpz_sc05676.1.g00010.1.am.mk, Zpz_sc00164.1.g00330.1.sm.mk, Zpz_sc00411.1.g00280.1.sm.mkhc, Zpz_sc05359.1.g00010.1.am.mkhc, Zpz_sc04417.1.g00030.1.am.mk, Zpz_sc01337.1.g00160.1.sm.mk, Zpz_sc01324.1.g00030.1.sm.mkhc, Zpz_sc02567.1.g00050.1.sm.mkhc, Zpz_sc01545.1.g00040.1.sm.mkhc, Zpz_sc03055.1.g00120.1.am.mk, Zpz_sc02617.1.g00080.1.am.mk, Zpz_sc03073.1.g00020.1.am.mk, Zpz_sc01236.1.g00180.1.sm.mk, Zpz_sc00069.1.g00730.1.am.mk, Zpz_sc00221.1.g00160.1.am.mk, Zpz_sc01341.1.g00080.1.sm.mkhc, Zpz_sc00728.1.g00080.1.am.mk, Zpz_sc00001.1.g01520.1.am.mk, Zpz_sc00031.1.g00870.1.es.mkhc, Zpz_sc01149.1.g00040.1.sm.mk, Zpz_sc03685.1.g00040.1.am.mk, Zpz_sc03128.1.g00030.1.am.mk, Zpz_sc00068.1.g00170.1.sm.mk,
Zpz_sc00171.1.g00190.1.sm.mk, Zpz_sc00130.1.g00480.1.sm.mk, Zpz_sc04040.1.g00010.1.sm.mkhc, Zpz_sc02185.1.g00030.1.sm.mkhc, Zpz_sc00175.1.g00060.1.sm.mkhc, Zpz_sc02562.1.g00010.1.am.mk, Zpz_sc00726.1.g00100.1.sm.mkhc, Zpz_sc00065.1.g00010.1.es.mkhc, Zpz_sc00683.1.g00020.1.sm.mkhc, Zpz_sc01297.1.g00020.1.am.mkhc, Zpz_sc03423.1.g00010.1.am.mk, Zpz_sc04642.1.g00020.1.sm.mk, Zpz_sc01337.1.g00090.1.sm.mk, Zpz_sc00143.1.g00510.1.sm.mk, Zpz_sc00111.1.g00410.1.es.mkhc, Zpz_sc02703.1.g00040.1.sm.mk, Zpz_sc00110.1.g00020.1.sm.mkhc, Zpz_sc04679.1.g00020.1.sm.mk, Zpz_sc02021.1.g00050.1.sm.mkhc, Zpz_sc01191.1.g00060.1.am.mk, Zpz_sc01287.1.g00040.1.am.mk, Zpz_sc00032.1.g00270.1.sm.mk, Zpz_sc03461.1.g00020.1.am.mkhc, Zpz_sc01694.1.g00180.1.sm.mkhc, Zpz_sc00016.1.g01130.1.sm.mk,
Zpz_sc00686.1.g00040.1.sm.mkhc, Zpz_sc00941.1.g00080.1.am.mk, Zpz_sc00188.1.g00200.1.sm.mk, Zpz_sc00018.1.g00750.1.am.mk, Zpz_sc01777.1.g00040.1.am.mk, Zpz_sc10540.1.g00010.1.sm.mk, Zpz_sc00849.1.g00080.1.am.mk, Zpz_sc00293.1.g00110.1.am.mk, Zpz_sc01213.1.g00120.1.am.mk, Zpz_sc01476.1.g00100.1.sm.mk, Zpz_sc00168.1.g00040.1.am.mk, Zpz_sc00911.1.g00150.1.sm.mk, Zpz_sc00627.1.g00440.1.sm.mk, Zpz_sc02391.1.g00050.1.sm.mkhc, Zpz_sc00763.1.g00220.1.sm.mk, Zpz_sc00141.1.g00440.1.am.mk, Zpz_sc00044.1.g00220.1.sm.mk, Zpz_sc00063.1.g00160.1.am.mk, Zpz_sc00907.1.g00310.1.sm.mk, Zpz_sc00739.1.g00120.1.sm.mkhc, Zpz_sc00539.1.g00270.1.sm.mk, Zpz_sc02558.1.g00040.1.sm.mkhc, Zpz_sc02319.1.g00080.1.am.mk, Zpz_sc00576.1.g00130.1.am.mkhc, Zpz_sc00896.1.g00140.1.sm.mk,
Zpz_sc00079.1.g00630.1.am.mk, Zpz_sc00735.1.g00220.1.sm.mk, Zpz_sc00001.1.g02060.1.am.mk, Zpz_sc00950.1.g00140.1.sm.mk, Zpz_sc02633.1.g00040.1.sm.mkhc, Zpz_sc02035.1.g00110.1.am.mk, Zpz_sc00166.1.g00330.1.am.mk, Zpz_sc00016.1.g00850.1.am.mk, Zpz_sc01309.1.g00150.1.sm.mkhc, Zpz_sc00055.1.g00780.1.am.mk, Zpz_sc00026.1.g00420.1.sm.mkhc, Zpz_sc06985.1.g00010.1.am.mk, Zpz_sc00645.1.g00060.1.am.mk, Zpz_sc03223.1.g00050.1.sm.mkhc, Zpz_sc00429.1.g00180.1.am.mk, Zpz_sc00948.1.g00080.1.sm.mk, Zpz_sc01440.1.g00160.1.sm.mkhc, Zpz_sc01115.1.g00130.1.am.mk, Zpz_sc00041.1.g00220.1.sm.mkhc, Zpz_sc00395.1.g00440.1.sm.mkhc, Zpz_sc01536.1.g00130.1.am.mk, Zpz_sc00406.1.g00330.1.am.mkhc, Zpz_sc00069.1.g00240.1.sm.mk, Zpz_sc00004.1.g01680.1.sm.mkhc, Zpz_sc01784.1.g00040.1.am.mkhc,
Zpz_sc01687.1.g00020.1.sm.mk, Zpz_sc00607.1.g00020.1.am.mk, Zpz_sc02745.1.g00060.1.sm.mkhc, Zpz_sc00029.1.g00820.1.sm.mk, Zpz_sc01330.1.g00120.1.am.mk, Zpz_sc00035.1.g00130.1.am.mk, Zpz_sc04531.1.g00020.1.am.mk, Zpz_sc03256.1.g00050.1.am.mk, Zpz_sc01457.1.g00080.1.sm.mk, Zpz_sc00283.1.g00060.1.sm.mkhc, Zpz_sc01925.1.g00160.1.am.mk, Zpz_sc02310.1.g00040.1.sm.mk, Zpz_sc00816.1.g00170.1.sm.mkhc, Zpz_sc00717.1.g00200.1.sm.mkhc, Zpz_sc04636.1.g00010.1.am.mk, Zpz_sc00016.1.g00400.1.sm.mk, Zpz_sc01105.1.g00040.1.sm.mkhc, Zpz_sc00068.1.g00520.1.sm.mk, Zpz_sc03685.1.g00030.1.am.mk, Zpz_sc04666.1.g00020.1.sm.mkhc, Zpz_sc00470.1.g00140.1.sm.mkhc, Zpz_sc02321.1.g00030.1.am.mkhc, Zpz_sc01607.1.g00140.1.sm.mkhc, Zpz_sc00952.1.g00060.1.am.mk, Zpz_sc01478.1.g00010.1.sm.mkhc,
Zpz_sc00130.1.g00360.1.sm.mkhc, Zpz_sc00777.1.g00170.1.am.mk, Zpz_sc04552.1.g00020.1.am.mk, Zpz_sc04425.1.g00040.1.sm.mk, Zpz_sc00006.1.g00350.1.am.mk, Zpz_sc01671.1.g00120.1.sm.mkhc, Zpz_sc01489.1.g00190.1.am.mk, Zpz_sc01939.1.g00010.1.sm.mkhc, Zpz_sc02842.1.g00060.1.am.mk, Zpz_sc00108.1.g00070.1.sm.mk, Zpz_sc04759.1.g00030.1.am.mk, Zpz_sc02302.1.g00060.1.sm.mkhc, Zpz_sc02923.1.g00020.1.sm.mk, Zpz_sc01553.1.g00050.1.sm.mkhc, Zpz_sc00412.1.g00110.1.am.mk, Zpz_sc00288.1.g00140.1.am.mk, Zpz_sc00302.1.g00180.1.sm.mkhc, Zpz_sc01527.1.g00100.1.sm.mkhc, Zpz_sc01006.1.g00010.1.am.mk, Zpz_sc00113.1.g00620.1.am.mk, Zpz_sc01553.1.g00070.1.sm.mk, Zpz_sc09850.1.g00010.1.am.mk, Zpz_sc00438.1.g00230.1.sm.mkhc, Zpz_sc00182.1.g00100.1.am.mk, Zpz_sc01808.1.g00030.1.sm.mkhc,
Zpz_sc00957.1.g00330.1.sm.mk, Zpz_sc00283.1.g00040.1.am.mk, Zpz_sc00085.1.g00120.1.am.mk, Zpz_sc02670.1.g00020.1.sm.mk, Zpz_sc02936.1.g00010.1.am.mk, Zpz_sc00031.1.g00510.1.am.mk, Zpz_sc00132.1.g00170.1.sm.mk, Zpz_sc00034.1.g00050.1.sm.mkhc, Zpz_sc00580.1.g00100.1.sm.mkhc, Zpz_sc02732.1.g00100.1.am.mk, Zpz_sc00022.1.g00150.1.sm.mk, Zpz_sc00480.1.g00100.1.sm.mkhc, Zpz_sc00134.1.g00370.1.sm.mk, Zpz_sc00003.1.g01030.1.sm.mkhc, Zpz_sc01647.1.g00020.1.sm.mk, Zpz_sc00854.1.g00050.1.sm.mk, Zpz_sc01074.1.g00120.1.am.mk, Zpz_sc01248.1.g00110.1.am.mk, Zpz_sc03089.1.g00030.1.am.mk, Zpz_sc00091.1.g00030.1.sm.mk, Zpz_sc02109.1.g00060.1.sm.mkhc, Zpz_sc03806.1.g00030.1.am.mk, Zpz_sc01458.1.g00170.1.sm.mk, Zpz_sc01650.1.g00160.1.am.mk, Zpz_sc03885.1.g00050.1.am.mk,
Zpz_sc01034.1.g00180.1.sm.mkhc, Zpz_sc01025.1.g00160.1.sm.mk, Zpz_sc02151.1.g00020.1.am.mk, Zpz_sc01066.1.g00030.1.sm.mkhc, Zpz_sc01701.1.g00010.1.sm.mkhc, Zpz_sc00053.1.g00420.1.sm.mkhc, Zpz_sc00529.1.g00110.1.sm.mkhc, Zpz_sc00446.1.g00210.1.am.mk, Zpz_sc00112.1.g00020.1.am.mk, Zpz_sc00001.1.g03220.1.am.mk, Zpz_sc00140.1.g00590.1.am.mk, Zpz_sc00609.1.g00070.1.am.mk, Zpz_sc01080.1.g00110.1.am.mk, Zpz_sc00557.1.g00160.1.sm.mkhc, Zpz_sc01278.1.g00130.1.sm.mkhc, Zpz_sc00735.1.g00040.1.am.mk, Zpz_sc00007.1.g00460.1.sm.mk, Zpz_sc00829.1.g00110.1.sm.mkhc, Zpz_sc01339.1.g00120.1.sm.mkhc, Zpz_sc00387.1.g00070.1.sm.mkhc, Zpz_sc03365.1.g00070.1.am.mk, Zpz_sc00008.1.g00200.1.sm.mk, Zpz_sc01871.1.g00020.1.sm.mk, Zpz_sc00055.1.g00760.1.am.mk, Zpz_sc00407.1.g00190.1.sm.mkhc,
Zpz_sc00046.1.g00670.1.am.mk, Zpz_sc00171.1.g00100.1.sm.mkhc, Zpz_sc00090.1.g00490.1.sm.mk, Zpz_sc02720.1.g00080.1.am.mk, Zpz_sc01945.1.g00010.1.am.mk, Zpz_sc01278.1.g00020.1.am.mkhc, Zpz_sc00699.1.g00210.1.am.mkhc, Zpz_sc04393.1.g00030.1.am.mk, Zpz_sc01119.1.g00140.1.sm.mk, Zpz_sc00857.1.g00020.1.sm.mk, Zpz_sc00642.1.g00100.1.sm.mk, Zpz_sc00192.1.g00380.1.am.mk, Zpz_sc05354.1.g00010.1.am.mk, Zpz_sc04270.1.g00010.1.am.mk, Zpz_sc01055.1.g00130.1.sm.mk, Zpz_sc03781.1.g00020.1.sm.mk, Zpz_sc01184.1.g00030.1.am.mk, Zpz_sc01602.1.g00180.1.sm.mk, Zpz_sc04341.1.g00010.1.am.mk, Zpz_sc00870.1.g00040.1.sm.mkhc, Zpz_sc01104.1.g00100.1.sm.mk, Zpz_sc03515.1.g00020.1.am.mkhc, Zpz_sc00113.1.g00220.1.sm.mk, Zpz_sc00487.1.g00050.1.am.mk, Zpz_sc01975.1.g00090.1.am.mk,
Zpz_sc02088.1.g00100.1.sm.mkhc, Zpz_sc04854.1.g00020.1.sm.mkhc, Zpz_sc01696.1.g00080.1.am.mk, Zpz_sc02839.1.g00050.1.am.mk, Zpz_sc05315.1.g00030.1.am.mk, Zpz_sc00164.1.g00550.1.am.mk, Zpz_sc00748.1.g00090.1.am.mk, Zpz_sc00200.1.g00090.1.sm.mk, Zpz_sc00638.1.g00120.1.sm.mkhc, Zpz_sc01095.1.g00100.1.sm.mk, Zpz_sc00903.1.g00060.1.am.mk, Zpz_sc00770.1.g00010.1.am.mk, Zpz_sc01097.1.g00010.1.am.mk, Zpz_sc00550.1.g00040.1.sm.mk, Zpz_sc00420.1.g00010.1.sm.mkhc, Zpz_sc00466.1.g00260.1.sm.mkhc, Zpz_sc03593.1.g00050.1.sm.mk, Zpz_sc00315.1.g00200.1.am.mkhc, Zpz_sc00631.1.g00100.1.am.mk, Zpz_sc00021.1.g00420.1.am.mk, Zpz_sc00086.1.g00070.1.sm.mk, Zpz_sc02493.1.g00070.1.am.mk, Zpz_sc00499.1.g00140.1.am.mk, Zpz_sc01243.1.g00120.1.sm.mk, Zpz_sc00016.1.g01540.1.am.mk,
Zpz_sc00406.1.g00170.1.sm.mk, Zpz_sc02059.1.g00080.1.am.mk, Zpz_sc00212.1.g00130.1.am.mk, Zpz_sc03124.1.g00030.1.sm.mk, Zpz_sc00584.1.g00330.1.am.mk, Zpz_sc00266.1.g00220.1.am.mk, Zpz_sc01477.1.g00040.1.sm.mkhc, Zpz_sc00653.1.g00080.1.am.mk, Zpz_sc00180.1.g00130.1.am.mk, Zpz_sc01860.1.g00070.1.sm.mk, Zpz_sc00060.1.g00720.1.am.mk, Zpz_sc00148.1.g00510.1.sm.mkhc, Zpz_sc02977.1.g00020.1.sm.mkhc, Zpz_sc02951.1.g00030.1.sm.mk, Zpz_sc01919.1.g00020.1.sm.mk, Zpz_sc03993.1.g00050.1.sm.mkhc, Zpz_sc01144.1.g00140.1.sm.mk, Zpz_sc01258.1.g00080.1.am.mk, Zpz_sc01112.1.g00020.1.sm.mk, Zpz_sc00026.1.g00900.1.sm.mkhc, Zpz_sc00026.1.g00820.1.am.mkhc, Zpz_sc00097.1.g00700.1.am.mk, Zpz_sc00264.1.g00410.1.am.mk, Zpz_sc00097.1.g00610.1.sm.mk, Zpz_sc02785.1.g00060.1.sm.mkhc,
Zpz_sc00850.1.g00140.1.am.mk, Zpz_sc00722.1.g00100.1.sm.mk, Zpz_sc01908.1.g00060.1.am.mk, Zpz_sc01877.1.g00030.1.sm.mkhc, Zpz_sc01790.1.g00100.1.am.mk, Zpz_sc01933.1.g00010.1.am.mk, Zpz_sc01914.1.g00160.1.sm.mkhc, Zpz_sc01702.1.g00030.1.sm.mk, Zpz_sc00238.1.g00100.1.sm.mk, Zpz_sc02047.1.g00080.1.am.mk, Zpz_sc00174.1.g00120.1.am.mkhc, Zpz_sc00069.1.g00650.1.am.mk, Zpz_sc00069.1.g00100.1.sm.mkhc, Zpz_sc01398.1.g00070.1.am.mk, Zpz_sc03713.1.g00010.1.sm.mkhc, Zpz_sc00063.1.g00310.1.am.mk, Zpz_sc01809.1.g00100.1.am.mk, Zpz_sc00532.1.g00060.1.am.mk, Zpz_sc00052.1.g00090.1.sm.mk, Zpz_sc01357.1.g00190.1.sm.mkhc, Zpz_sc00806.1.g00030.1.sm.mkhc, Zpz_sc00050.1.g00010.1.sm.mk, Zpz_sc00108.1.g00200.1.am.mk, Zpz_sc00304.1.g00120.1.sm.mkhc, Zpz_sc00953.1.g00020.1.sm.mk,
Zpz_sc03313.1.g00010.1.am.mk, Zpz_sc00584.1.g00320.1.am.mk, Zpz_sc00528.1.g00180.1.sm.mkhc, Zpz_sc02592.1.g00100.1.am.mk, Zpz_sc01481.1.g00080.1.am.mk, Zpz_sc01022.1.g00120.1.sm.mk, Zpz_sc00036.1.g00650.1.sm.mkhc, Zpz_sc01006.1.g00090.1.sm.mkhc, Zpz_sc01185.1.g00020.1.am.mkhc, Zpz_sc00043.1.g00570.1.sm.mkhc, Zpz_sc02300.1.g00070.1.am.mk, Zpz_sc02084.1.g00090.1.am.mk, Zpz_sc00141.1.g00380.1.am.mk, Zpz_sc04824.1.g00040.1.am.mk, Zpz_sc00274.1.g00260.1.am.mkhc, Zpz_sc03433.1.g00050.1.am.mk, Zpz_sc00338.1.g00140.1.sm.mkhc, Zpz_sc01741.1.g00030.1.am.mk, Zpz_sc00351.1.g00360.1.sm.mk, Zpz_sc00653.1.g00140.1.sm.mk, Zpz_sc00986.1.g00260.1.am.mk, Zpz_sc04077.1.g00020.1.sm.mkhc, Zpz_sc00676.1.g00230.1.am.mk, Zpz_sc00699.1.g00400.1.am.mk, Zpz_sc01036.1.g00100.1.am.mk,
Zpz_sc01945.1.g00080.1.am.mkhc, Zpz_sc00341.1.g00040.1.am.mk, Zpz_sc00039.1.g00730.1.am.mk, Zpz_sc00357.1.g00160.1.sm.mk, Zpz_sc01181.1.g00070.1.am.mk, Zpz_sc01164.1.g00140.1.am.mk, Zpz_sc04792.1.g00010.1.am.mk, Zpz_sc01072.1.g00040.1.am.mk, Zpz_sc00009.1.g00430.1.sm.mk, Zpz_sc01197.1.g00010.1.am.mk, Zpz_sc00991.1.g00060.1.sm.mk, Zpz_sc00168.1.g00190.1.sm.mk, Zpz_sc01438.1.g00110.1.sm.mkhc, Zpz_sc00235.1.g00530.1.am.mk, Zpz_sc02730.1.g00100.1.am.mk, Zpz_sc00016.1.g00660.1.sm.mkhc, Zpz_sc03818.1.g00010.1.am.mk, Zpz_sc03651.1.g00020.1.sm.mk, Zpz_sc00731.1.g00030.1.am.mk, Zpz_sc01268.1.g00040.1.sm.mk, Zpz_sc00791.1.g00080.1.sm.mkhc, Zpz_sc06979.1.g00010.1.am.mk, Zpz_sc00046.1.g00490.1.am.mk, Zpz_sc00235.1.g00500.1.sm.mkhc, Zpz_sc00069.1.g00070.1.am.mkhc,
Zpz_sc00031.1.g00010.1.am.mk, Zpz_sc01499.1.g00070.1.am.mk, Zpz_sc05162.1.g00010.1.am.mk, Zpz_sc04254.1.g00040.1.am.mkhc, Zpz_sc00550.1.g00380.1.am.mkhc, Zpz_sc00926.1.g00200.1.am.mk, Zpz_sc03056.1.g00120.1.sm.mkhc, Zpz_sc00633.1.g00200.1.am.mk, Zpz_sc00999.1.g00210.1.sm.mkhc, Zpz_sc01662.1.g00130.1.am.mk, Zpz_sc02044.1.g00010.1.am.mk, Zpz_sc00077.1.g00230.1.am.mk, Zpz_sc00716.1.g00120.1.sm.mk, Zpz_sc01247.1.g00130.1.sm.mk, Zpz_sc05795.1.g00010.1.am.mk, Zpz_sc02739.1.g00030.1.am.mk, Zpz_sc01881.1.g00020.1.am.mkhc, Zpz_sc00450.1.g00100.1.sm.mk, Zpz_sc00175.1.g00170.1.am.mk, Zpz_sc02620.1.g00060.1.sm.mkhc, Zpz_sc05888.1.g00010.1.am.mk, Zpz_sc01988.1.g00040.1.am.mk, Zpz_sc02492.1.g00040.1.am.mk, Zpz_sc00201.1.g00220.1.sm.mk, Zpz_sc00838.1.g00010.1.sm.mk,
Zpz_sc02032.1.g00180.1.am.mkhc, Zpz_sc00812.1.g00180.1.am.mk, Zpz_sc04232.1.g00020.1.am.mk, Zpz_sc00360.1.g00280.1.am.mk, Zpz_sc00004.1.g00020.1.am.mk, Zpz_sc03136.1.g00120.1.sm.mk, Zpz_sc00174.1.g00200.1.sm.mkhc, Zpz_sc03337.1.g00030.1.sm.mkhc, Zpz_sc04189.1.g00020.1.sm.mkhc, Zpz_sc02421.1.g00080.1.sm.mkhc, Zpz_sc01011.1.g00110.1.sm.mk, Zpz_sc01536.1.g00040.1.am.mk, Zpz_sc00020.1.g01030.1.am.mk, Zpz_sc01218.1.g00090.1.am.mk, Zpz_sc00289.1.g00040.1.sm.mkhc, Zpz_sc00185.1.g00140.1.am.mk, Zpz_sc00059.1.g00210.1.am.mk, Zpz_sc03615.1.g00010.1.am.mk, Zpz_sc00064.1.g00480.1.sm.mkhc, Zpz_sc00703.1.g00180.1.sm.mkhc, Zpz_sc01248.1.g00140.1.sm.mk, Zpz_sc00124.1.g00440.1.sm.mk, Zpz_sc02048.1.g00100.1.sm.mkhc, Zpz_sc01914.1.g00030.1.sm.mkhc, Zpz_sc00054.1.g00320.1.am.mk,
Zpz_sc05548.1.g00010.1.am.mk, Zpz_sc01533.1.g00030.1.sm.mkhc, Zpz_sc00816.1.g00120.1.sm.mk, Zpz_sc03215.1.g00030.1.sm.mkhc, Zpz_sc01982.1.g00030.1.am.mk, Zpz_sc02637.1.g00020.1.am.mk, Zpz_sc03136.1.g00040.1.sm.mk, Zpz_sc00043.1.g00390.1.sm.mk, Zpz_sc04021.1.g00050.1.am.mkhc, Zpz_sc02328.1.g00090.1.sm.mk, Zpz_sc01400.1.g00070.1.am.mk, Zpz_sc00622.1.g00110.1.am.mk, Zpz_sc01562.1.g00130.1.sm.mk, Zpz_sc00158.1.g00510.1.sm.mk, Zpz_sc00003.1.g01730.1.am.mk, Zpz_sc01257.1.g00170.1.sm.mkhc, Zpz_sc00361.1.g00230.1.am.mk, Zpz_sc00467.1.g00100.1.sm.mkhc, Zpz_sc07094.1.g00010.1.am.mk, Zpz_sc00318.1.g00280.1.sm.mkhc, Zpz_sc00859.1.g00030.1.sm.mkhc, Zpz_sc00199.1.g00030.1.sm.mk, Zpz_sc03503.1.g00030.1.am.mk, Zpz_sc00143.1.g00070.1.am.mkhc, Zpz_sc00816.1.g00070.1.sm.mk,
Zpz_sc02106.1.g00080.1.sm.mkhc, Zpz_sc00068.1.g00310.1.am.mk, Zpz_sc01112.1.g00010.1.am.mk, Zpz_sc00077.1.g00750.1.sm.mk, Zpz_sc07808.1.g00010.1.am.mk, Zpz_sc00746.1.g00050.1.sm.mkhc, Zpz_sc02830.1.g00010.1.am.mkhc, Zpz_sc00374.1.g00300.1.sm.mkhc, Zpz_sc00436.1.g00060.1.am.mk, Zpz_sc02627.1.g00120.1.am.mkhc, Zpz_sc03370.1.g00050.1.am.mk, Zpz_sc01482.1.g00210.1.sm.mk, Zpz_sc03372.1.g00050.1.sm.mk, Zpz_sc01365.1.g00020.1.sm.mk, Zpz_sc00037.1.g00220.1.am.mk, Zpz_sc03343.1.g00030.1.am.mk, Zpz_sc01938.1.g00080.1.sm.mk, Zpz_sc04152.1.g00030.1.am.mk, Zpz_sc00630.1.g00050.1.sm.mk, Zpz_sc00818.1.g00090.1.am.mk, Zpz_sc02092.1.g00040.1.sm.mk, Zpz_sc00818.1.g00040.1.am.mk, Zpz_sc01881.1.g00040.1.am.mk, Zpz_sc01878.1.g00030.1.am.mk, Zpz_sc00056.1.g00150.1.am.mk,
Zpz_sc00158.1.g00450.1.am.mk, Zpz_sc00024.1.g00620.1.sm.mkhc, Zpz_sc02091.1.g00030.1.am.mk, Zpz_sc00403.1.g00070.1.am.mk, Zpz_sc03320.1.g00040.1.am.mk, Zpz_sc01696.1.g00140.1.am.mk, Zpz_sc00866.1.g00150.1.sm.mkhc, Zpz_sc00780.1.g00150.1.sm.mk, Zpz_sc04027.1.g00010.1.sm.mk, Zpz_sc01819.1.g00090.1.sm.mk, Zpz_sc01458.1.g00010.1.am.mk, Zpz_sc00077.1.g00690.1.sm.mk, Zpz_sc03961.1.g00020.1.sm.mk, Zpz_sc01996.1.g00130.1.am.mk, Zpz_sc02131.1.g00110.1.sm.mkhc, Zpz_sc00298.1.g00060.1.sm.mk, Zpz_sc00039.1.g00090.1.sm.mk, Zpz_sc00123.1.g00310.1.am.mk, Zpz_sc00800.1.g00150.1.am.mk, Zpz_sc00181.1.g00560.1.am.mkhc, Zpz_sc01271.1.g00030.1.sm.mk, Zpz_sc02068.1.g00070.1.sm.mkhc, Zpz_sc01241.1.g00190.1.sm.mk, Zpz_sc03722.1.g00030.1.am.mk, Zpz_sc00314.1.g00410.1.sm.mk,
Zpz_sc01311.1.g00050.1.am.mk, Zpz_sc01800.1.g00010.1.sm.mk, Zpz_sc00850.1.g00010.1.sm.mkhc, Zpz_sc01517.1.g00110.1.sm.mk, Zpz_sc03409.1.g00010.1.am.mk, Zpz_sc00948.1.g00190.1.am.mk, Zpz_sc02705.1.g00060.1.am.mk, Zpz_sc01592.1.g00150.1.am.mk, Zpz_sc00171.1.g00550.1.am.mk, Zpz_sc01716.1.g00200.1.sm.mk, Zpz_sc00036.1.g00030.1.sm.mkhc, Zpz_sc03396.1.g00030.1.am.mk, Zpz_sc01429.1.g00110.1.am.mk, Zpz_sc01127.1.g00100.1.sm.mkhc, Zpz_sc00134.1.g00440.1.am.mk, Zpz_sc03939.1.g00030.1.am.mk, Zpz_sc05865.1.g00010.1.am.mk, Zpz_sc01217.1.g00030.1.sm.mk, Zpz_sc01425.1.g00090.1.am.mk, Zpz_sc00060.1.g00310.1.am.mkhc, Zpz_sc02048.1.g00080.1.am.mkhc, Zpz_sc00732.1.g00110.1.sm.mkhc, Zpz_sc01179.1.g00220.1.sm.mk, Zpz_sc00055.1.g00170.1.sm.mkhc, Zpz_sc00008.1.g01190.1.am.mk
